Protein modification > phosphorylation > TKL protein kinase superfamily > G-Lectin protein kinase families
Anthoceros agrestis, MapMan bin assignment (PLAZA 5.0)

Identifier: 18.4.1.24
Parent bin: Protein modification > phosphorylation > TKL protein kinase superfamily
Child terms with annotated genes: Protein modification > phosphorylation > TKL protein kinase superfamily > G-Lectin protein kinase families > protein kinase (SD-2) (1)

Protein modification > phosphorylation > TKL protein kinase superfamily > G-Lectin protein kinase families > protein kinase (SD-2) (1):
AagrBONN_evm.TU.Sc2ySwM_368.551
